MapMan bin: DNA damage response > nucleotide excision repair (NER) > multi-functional TFIIh complex
Species: Pisum sativum
Database: MapMan bin assignment (PLAZA 5.0)
Identifier: 14.6.3
Parent bin: DNA damage response > nucleotide excision repair (NER)
Child terms with annotated genes: DNA damage response > nucleotide excision repair (NER) > multi-functional TFIIh complex > CAK kinase module (2); DNA damage response > nucleotide excision repair (NER) > multi-functional TFIIh complex > core module (8)

DNA damage response > nucleotide excision repair (NER) > multi-functional TFIIh complex > CAK kinase module (2):
- Psat1g031400
- Psat1g057520

DNA damage response > nucleotide excision repair (NER) > multi-functional TFIIh complex > core module (8):
Psat1g104680, Psat3g079640, Psat5g132360, Psat5g132400, Psat6g170400, Psat6g235520, Psat7g031680, Psat7g112680
